Gluconeogenesis in Candidatus Synechococcus spongiarum LMB bulk15M

Class: Carbohydrate biosynthesis. Proteins placed by automatic annotation (unreviewed entries).

Member: triose-phosphate isomerase (EC 5.3.1.1). Genes: tpiA (BV61_00960, A0A1T1D3D8)
  D-glyceraldehyde 3-phosphate = dihydroxyacetone phosphate [RHEA:18585]
